L-tryptophan biosynthesis in Suttonella ornithocola

Class: Amino-acid biosynthesis. Proteins placed by automatic annotation (unreviewed entries).

Sub-pathway: L-tryptophan from chorismate
Step 1 of 5: anthranilate synthase (EC 4.1.3.27). Genes: trpE (NCTC13337_01034, A0A380MSF8)
  chorismate + L-glutamine = anthranilate + pyruvate + L-glutamate + H(+) [RHEA:21732]
Step 2 of 5: anthranilate phosphoribosyltransferase (EC 2.4.2.18). Genes: trpD (NCTC13337_02422, A0A380N0Y3)
  N-(5-phospho-beta-D-ribosyl)anthranilate + diphosphate = 5-phospho-alpha-D-ribose 1-diphosphate + anthranilate [RHEA:11768]
Step 3 of 5: phosphoribosylanthranilate isomerase (EC 5.3.1.24). Genes: trpF (NCTC13337_02526, A0A380N0G7)
  N-(5-phospho-beta-D-ribosyl)anthranilate = 1-(2-carboxyphenylamino)-1-deoxy-D-ribulose 5-phosphate [RHEA:21540]
Step 4 of 5: indole-3-glycerol-phosphate synthase (EC 4.1.1.48). Genes: trpC (NCTC13337_02421, A0A380MXX1)
  1-(2-carboxyphenylamino)-1-deoxy-D-ribulose 5-phosphate + H(+) = (1S,2R)-1-C-(indol-3-yl)glycerol 3-phosphate + CO2 + H2O [RHEA:23476]
Step 5 of 5: tryptophan synthase (EC 4.2.1.20). Genes: trpA (NCTC13337_02524, A0A380MYI5), trpB (NCTC13337_02525, A0A380N139)
  (1S,2R)-1-C-(indol-3-yl)glycerol 3-phosphate + L-serine = D-glyceraldehyde 3-phosphate + L-tryptophan + H2O [RHEA:10532]
